Organism: Jannaschia rubra. Proteins placed by automatic annotation (unreviewed entries).

Sub-pathway: sulfite from sulfate
Step 1 of 3: sulfate adenylyltransferase (EC 2.7.7.4); adenylyl-sulfate kinase (EC 2.7.1.25). Genes: cysC (JAN5088_00949, A0A0M6XM13)
  sulfate + ATP + H(+) = adenosine 5'-phosphosulfate + diphosphate [RHEA:18133]
  adenosine 5'-phosphosulfate + ATP = 3'-phosphoadenylyl sulfate + ADP + H(+) [RHEA:24152]

Pathway: hydrogen sulfide biosynthesis (sulfur metabolism) in Jannaschia rubra.
